Ubiquinone biosynthesis in Paraperlucidibaca baekdonensis

Class: Cofactor biosynthesis. Proteins placed by automatic annotation (unreviewed entries).

Member: chorismate lyase (EC 4.1.3.40). Genes: ubiC (DFR26_0349, A0A3E0H9G6)
  chorismate = 4-hydroxybenzoate + pyruvate [RHEA:16505]
Member: 4-hydroxybenzoate polyprenyltransferase (EC 2.5.1.39). Genes: ubiA (DFR26_0348, A0A3E0H8V7)
  all-trans-octaprenyl diphosphate + 4-hydroxybenzoate = 4-hydroxy-3-(all-trans-octaprenyl)benzoate + diphosphate [RHEA:27782]
Member: 2-methoxy-6-polyprenyl-1,4-benzoquinol methylase (EC 2.1.1.201); demethylmenaquinone methyltransferase (EC 2.1.1.163). Genes: ubiE (DFR26_0626, A0A3E0H9S0)
  a 2-methoxy-6-(all-trans-polyprenyl)benzene-1,4-diol + S-adenosyl-L-methionine = a 5-methoxy-2-methyl-3-(all-trans-polyprenyl)benzene-1,4-diol + S-adenosyl-L-homocysteine + H(+) [RHEA:28286]
  a 2-demethylmenaquinol + S-adenosyl-L-methionine = a menaquinol + S-adenosyl-L-homocysteine + H(+) [RHEA:42640]
Member: 3-demethylubiquinol 3-O-methyltransferase (EC 2.1.1.64); 2-polyprenyl-6-hydroxyphenol methylase (EC 2.1.1.222). Genes: ubiG (DFR26_2013, A0A3E0H1E0)
  a 3-demethylubiquinol + S-adenosyl-L-methionine = a ubiquinol + S-adenosyl-L-homocysteine + H(+) [RHEA:44380]
  a 3-(all-trans-polyprenyl)benzene-1,2-diol + S-adenosyl-L-methionine = a 2-methoxy-6-(all-trans-polyprenyl)phenol + S-adenosyl-L-homocysteine + H(+) [RHEA:31411]
Member: 3-demethoxyubiquinol 3-hydroxylase (EC 1.14.99.60). Genes: coq7 (DFR26_0565, A0A3E0H9P2)
  a 5-methoxy-2-methyl-3-(all-trans-polyprenyl)benzene-1,4-diol + AH2 + O2 = a 3-demethylubiquinol + A + H2O [RHEA:50908]
Other members. Genes: ubiK (DFR26_0162, A0A3E0H8C9), DFR26_0204 (A0A3E0H8E8), DFR26_0203 (A0A3E0H8I2), ubiJ (DFR26_0625, A0A3E0H9U7)
